AGORA2 Papillibacter cinnamivorans DSM 12816: Folate metabolism
Organism: Papillibacter cinnamivorans DSM 12816
12 reactions and 10 genes.
Reactions are grouped by the subsystem they have in other AGORA2 strains.

- chorismate + L-glutamine → 4-amino-4-deoxychorismate + L-glutamate in the cytoplasm. 4-amino-4-deoxychorismate synthase (EC 2.6.1.85), encoded by B9A13_RS12710. MetaNetX MNXR30623.
- ATP + Dihydropteroate + L-glutamate → ADP + 7,8-Dihydrofolate + proton + hydrogenphosphate in the cytoplasm. dihydrofolate synthase (EC 6.3.2.12), encoded by B9A13_RS03740 and B9A13_RS03740. MetaNetX MNXR32670.
- 7,8-Dihydrofolate + Nicotinamide adenine dinucleotide phosphate ⇌ Folate + Nicotinamide adenine dinucleotide phosphate - reduced in the cytoplasm. dihydrofolate reductase (EC 1.5.1.3), encoded by B9A13_RS09180. MetaNetX MNXR2269.
- 7,8-Dihydrofolate + proton + Nicotinamide adenine dinucleotide phosphate - reduced ⇌ Nicotinamide adenine dinucleotide phosphate + 5,6,7,8-Tetrahydrofolate in the cytoplasm. Dihydrofolate Reductase (EC 1.5.1.3), encoded by B9A13_RS09180. Rhea 15012; KEGG R00939; MetaNetX MNXR97401.
- ATP + L-glutamate + 5,6,7,8-Tetrahydrofolate → ADP + proton + hydrogenphosphate + Tetrahydrofolyl-[Glu](2) in the cytoplasm. TetrahydrofolateL-glutamate gamma-ligase (ADP-forming) (EC 6.3.2.17), encoded by B9A13_RS03740 and B9A13_RS03740. MetaNetX MNXR82872.
- ATP + Formate + 5,6,7,8-Tetrahydrofolate → 10-Formyltetrahydrofolate + ADP + hydrogenphosphate in the cytoplasm. Formate-Tetrahydrofolate Ligase (EC 6.3.2.17), encoded by B9A13_RS03000. MetaNetX MNXR2319.
- 10-Formyltetrahydrofolate + ATP + 4 L-glutamate → 10-formyltetrahydrofolate-[Glu](5) + ADP + 3 Water + proton + hydrogenphosphate in the cytoplasm. Folylpolyglutamate Synthetase (10Fthf) (EC 6.3.2.17), encoded by B9A13_RS03740 and B9A13_RS03740. MetaNetX MNXR81305.
- Water + 5,10-Methenyltetrahydrofolate ⇌ 10-Formyltetrahydrofolate + proton in the cytoplasm. Methenyltetrahydrofolate Cyclohydrolase (EC 3.5.4.9), encoded by B9A13_RS03000 or (B9A13_RS03005 and B9A13_RS03005). Rhea 23703; KEGG R01655; MetaNetX MNXR101748.
- 7,8-dihydroneopterin 3-triphosphate(4-) + 3 Water → Dihydroneopterin + 2 proton + 3 hydrogenphosphate in the cytoplasm. alkaline phosphatase (Dihydroneopterin) (EC 3.1.3.1), encoded by B9A13_RS01160 or B9A13_RS04195 or B9A13_RS08785. MetaNetX MNXR603.
- 5-formyltetrahydrofolate(2-) + ATP → ADP + 5,10-Methenyltetrahydrofolate + hydrogenphosphate in the cytoplasm. 5-Formethyltetrahydrofolate Cyclo-Ligase (EC 6.3.3.2), encoded by B9A13_RS03820. Rhea 10491; KEGG R02301; MetaNetX MNXR99668.
- 5,10-Methylenetetrahydrofolate + Nicotinamide adenine dinucleotide phosphate ⇌ 5,10-Methenyltetrahydrofolate + Nicotinamide adenine dinucleotide phosphate - reduced in the cytoplasm. Methylenetetrahydrofolate Dehydrogenase (NADP) (EC 1.5.1.5), encoded by B9A13_RS03005 and B9A13_RS03005. Rhea 22815; KEGG R01220; MetaNetX MNXR101749.
- 5-Methyltetrahydrofolate + Nicotinamide adenine dinucleotide phosphate ⇌ 2 proton + 5,10-Methylenetetrahydrofolate + Nicotinamide adenine dinucleotide phosphate - reduced in the cytoplasm. methylenetetrahydrofolate reductase NADPH2 (EC 1.5.1.20), encoded by B9A13_RS02255. MetaNetX MNXR3645.

Genes: B9A13_RS12710, B9A13_RS01160, B9A13_RS04195, B9A13_RS08785, B9A13_RS09180, B9A13_RS03740, B9A13_RS03820, B9A13_RS03000, B9A13_RS02255, B9A13_RS03005